Glycine cleavage in Chimaeribacter arupi DSM 115072

Genome GCF_030582835.1 (Gammaproteobacteria); 5 of 5 orthologous groups present.

- GcvP1, Glycine cleavage system protein P (pyridoxal-binding), N-terminal domain (COG0403; EC 1.4.4.2): P0E69_RS03800 (WP_304482917.1, 959 aa)
- GcvP2, Glycine cleavage system protein P (pyridoxal-binding), C-terminal domain (COG1003; EC 1.4.4.2): P0E69_RS03800 (WP_304482917.1, 959 aa)
- GcvT, Glycine cleavage system protein T (aminomethyltransferase) (COG0404; EC 2.1.2.10): P0E69_RS03790 (WP_304482914.1, 365 aa)
- GcvH, Glycine cleavage system protein H (lipoate-binding) (COG0509): P0E69_RS03795 (WP_304482916.1, 128 aa)
- Lpd, Dihydrolipoyl dehydrogenase (COG1249; EC 1.8.1.4): P0E69_RS00625 (WP_072927624.1, 450 aa), P0E69_RS16480 (WP_101814792.1, 474 aa), P0E69_RS19230 (WP_072931632.1, 467 aa), P0E69_RS19245 (WP_072931626.1, 482 aa)
